NCOA1: predicted functional interactions
Reactome functional interaction network. Organism: Homo sapiens.

NCOA1 has a predicted functional interaction (classifier score) with ESRRG (0.91), EZH2 (0.89), FOXO1 (0.89), GTF2B (0.89), NR1I3 (0.91), NR2F6 (0.91), NR5A1 (0.92).